MapMan bin: Protein translocation > nucleus > nucleocytoplasmic transport > nuclear pore complex (NPC) > central subcomplex > nucleoporin (NUP58)
Species: Cenchrus purpureus
Database: MapMan bin assignment (PLAZA 5.0)
Identifier: 23.5.1.1.6.3
Parent bin: Protein translocation > nucleus > nucleocytoplasmic transport > nuclear pore complex (NPC) > central subcomplex

Genes assigned to this bin (4):
GWHGAORA047829, GWHGAORA019746, GWHGAORA050813, GWHGAORA007939
